# Selenocompound metabolism - Helicobacter typhlonius
KEGG pathway hty00450
Organism: Helicobacter typhlonius (Prokaryotes > Bacteria > Campylobacterota > Helicobacter)
Projected from a reference pathway through KEGG orthologs, so not all of it need apply to this organism.
Class: Metabolism > Metabolism of other amino acids

## Reactions
- Hydrogen selenide => Selenophosphoric acid. ATP + Hydrogen selenide + H2O <=> AMP + Selenophosphoric acid + Orthophosphate (R03595, EC 2.7.9.3). Catalysed by selenide, water dikinase: BN2458_PEG0873.
- L-Seryl-tRNA(Sec) + Selenophosphoric acid => L-Selenocysteinyl-tRNA(Sec). L-Seryl-tRNA(Sec) + Selenophosphoric acid <=> L-Selenocysteinyl-tRNA(Sec) + Orthophosphate (R08219, EC 2.9.1.1). Catalysed by L-seryl-tRNA(Ser) seleniumtransferase: BN2458_PEG1602.
- L-Selenocystathionine => Selenohomocysteine. L-Selenocystathionine + H2O <=> Selenohomocysteine + Ammonia + Pyruvate (R04941, EC 4.4.1.13). Catalysed by cysteine-S-conjugate beta-lyase: BN2458_PEG0803.
- Selenohomocysteine => L-Selenomethionine. Selenohomocysteine + 5-Methyltetrahydropteroyltri-L-glutamate <=> L-Selenomethionine + Tetrahydropteroyltri-L-glutamate (R09365, EC 2.1.1.14). Catalysed by 5-methyltetrahydropteroyltriglutamate--homocysteine methyltransferase: BN2458_PEG0315.
- L-Selenomethionine => Selenomethionyl-tRNA(Met). ATP + L-Selenomethionine + tRNA(Met) <=> AMP + Diphosphate + Selenomethionyl-tRNA(Met) (R04773, EC 6.1.1.10). Catalysed by methionyl-tRNA synthetase: BN2458_PEG1595.
- Selenite => Hydrogen selenide. Hydrogen selenide + 3 NADP+ + 3 H2O <=> Selenite + 3 NADPH + 5 H+ (R03596, EC 1.8.1.9). Catalysed by thioredoxin reductase (NADPH): BN2458_PEG0168, BN2458_PEG1536.
- Methylselenic acid => Methaneselenol. 2 NADPH + 2 H+ + Methylselenic acid <=> 2 NADP+ + 2 H2O + Methaneselenol (R09372, EC 1.8.1.9). Catalysed by thioredoxin reductase (NADPH): BN2458_PEG0168, BN2458_PEG1536.
